MapMan bin: Phytohormone action > auxin > conjugation and degradation > indole-3-acetic acid dioxygenase
Species: Amborella trichopoda
Database: MapMan bin assignment (PLAZA 5.0)
Identifier: 11.2.3.4
Parent bin: Phytohormone action > auxin > conjugation and degradation

Genes assigned to this bin (1):
- ATR0605G250
